# beta-Alanine metabolism - Campylobacter ureolyticus
KEGG pathway cure00410
Organism: Campylobacter ureolyticus (Prokaryotes > Bacteria > Campylobacterota > Campylobacter)
Genes are placed on KEGG's reference pathway by orthology. The organism may not use every step.
Class: Metabolism > Metabolism of other amino acids

[Reactions]
  beta-Alanine => Pantothenate. ATP + (R)-Pantoate + beta-Alanine <=> AMP + Diphosphate + Pantothenate (R02473, EC 6.3.2.1). Catalysed by pantoate--beta-alanine ligase: panC (CUREO_1409).
  L-Aspartate => beta-Alanine. L-Aspartate <=> beta-Alanine + CO2 (R00489, EC 4.1.1.11). Catalysed by aspartate 1-decarboxylase: panD (CUREO_0140).
  3-Aminopropanal => beta-Alanine. 3-Aminopropanal + NAD+ + H2O <=> beta-Alanine + NADH + H+ (R00904, EC 1.2.1.3). Catalysed by aldehyde dehydrogenase (NAD+): CUREO_1291.
  4-Aminobutyraldehyde => 4-Aminobutanoate. 4-Aminobutyraldehyde + NAD+ + H2O <=> 4-Aminobutanoate + NADH + H+ (R02549, EC 1.2.1.3). Catalysed by aldehyde dehydrogenase (NAD+): CUREO_1291.
